MapMan bin: Protein modification > phosphorylation > protein kinase (VPS15)
Species: Zea mays
Database: MapMan bin assignment (PLAZA 5.0)
Identifier: 18.4.18
Parent bin: Protein modification > phosphorylation

Genes assigned to this bin (2):
- LOC103627860 (serine/threonine-protein kinase VPS15)
- LOC103654173 (uncharacterized LOC103654173)
